ecModel (Yeast-Species-GEMs, ec_Tetrapisispora_blattae_GEM): Valine, leucine and isoleucine degradation
Organism: Henningerozyma blattae
58 reactions and 18 genes.

reaction | equation | compartment | EC | gene rule | PMID
r_0029: 2-oxo-4-methyl-3-carboxypentanoate decarboxylation | (2S)-2-isopropyl-3-oxosuccinate + H+ -> 4-methyl-2-oxopentanoate + carbon dioxide | cytoplasm | 2.6.1.42 | BAT2 | -
r_0699_REV: leucine transaminase (reversible) | 4-methyl-2-oxopentanoate + L-glutamate -> 2-oxoglutarate + L-leucine | cytoplasm | 2.6.1.42 | BAT2 | -
r_0663: isoleucine transaminase | 2-oxoglutarate + L-isoleucine -> (S)-3-methyl-2-oxopentanoate + L-glutamate | cytoplasm | 2.6.1.42 | BAT2 | -
r_0663_REV: isoleucine transaminase (reversible) | (S)-3-methyl-2-oxopentanoate + L-glutamate -> 2-oxoglutarate + L-isoleucine | cytoplasm | 2.6.1.42 | BAT2 | -
r_0699: leucine transaminase | 2-oxoglutarate + L-leucine -> 4-methyl-2-oxopentanoate + L-glutamate | cytoplasm | 2.6.1.42 | BAT2 | -
r_1087_REV: valine transaminase (reversible) | 3-methyl-2-oxobutanoate + L-glutamate -> 2-oxoglutarate + L-valine | cytoplasm | 2.6.1.42 | BAT2 | -
r_1087: valine transaminase | 2-oxoglutarate + L-valine -> 3-methyl-2-oxobutanoate + L-glutamate | cytoplasm | 2.6.1.42 | BAT2 | -
r_0100: acetyl-CoA C-acyltransferase (palmitoyl-CoA) | 3-oxooctadecanoyl-CoA + coenzyme A -> acetyl-CoA + palmitoyl-CoA | peroxisome | 2.3.1.16 | POT1 | -
r_0101: acetyl-CoA C-acyltransferase (tetracosanoyl-CoA) | 3-oxohexacosanoyl-CoA + coenzyme A -> acetyl-CoA + tetracosanoyl-CoA | peroxisome | 2.3.1.16 | POT1 | -
r_0102: acetyl-CoA C-acyltransferase (myristoyl-CoA) | 3-oxopalmitoyl-CoA + coenzyme A -> acetyl-CoA + myristoyl-CoA | peroxisome | 2.3.1.16 | POT1 | -
r_0105: acetyl-CoA C-acyltransferase (lauroyl-CoA) | 3-oxotetradecanoyl-CoA + coenzyme A -> acetyl-CoA + lauroyl-CoA | peroxisome | 2.3.1.16 | POT1 | -
r_0106: acetyl-CoA C-acyltransferase (octanoyl-CoA) | 3-oxodecanoyl-CoA + coenzyme A -> acetyl-CoA + octanoyl-CoA | peroxisome | 2.3.1.16 | POT1 | -
r_0107: acetyl-CoA C-acyltransferase (decanoyl-CoA) | 3-oxolauroyl-CoA + coenzyme A -> acetyl-CoA + decanoyl-CoA | peroxisome | 2.3.1.16 | POT1 | -
r_0173: aldehyde dehydrogenase (acetaldehyde, NADP) | acetaldehyde + H2O + NADP(+) -> acetate + 2 H+ + NADPH | cytoplasm | 1.2.1.4 | ALD6 | -
r_0174: aldehyde dehydrogenase (acetylaldehyde, NAD) | acetaldehyde + H2O + NAD -> acetate + 2 H+ + NADH | mitochondrion | 1.2.1.5 | ALD4 | -
r_0175: aldehyde dehydrogenase (acetylaldehyde, NADP) | acetaldehyde + H2O + NADP(+) -> acetate + 2 H+ + NADPH | mitochondrion | 1.2.1.5 | ALD5 or ALD4 | -
r_0176: aldehyde dehydrogenase (indole-3-acetaldehyde, NAD) | H2O + indol-3-ylacetaldehyde + NAD -> 2 H+ + indole-3-acetate + NADH | mitochondrion | 1.2.1.5 | ALD4 | -
r_0177: aldehyde dehydrogenase (indole-3-acetaldehyde, NADP) | H2O + indol-3-ylacetaldehyde + NADP(+) -> 2 H+ + indole-3-acetate + NADPH | cytoplasm | 1.2.1.4 | ALD6 | -
r_0178: aldehyde dehydrogenase (indole-3-acetaldehyde, NADP) | H2O + indol-3-ylacetaldehyde + NADP(+) -> 2 H+ + indole-3-acetate + NADPH | mitochondrion | 1.2.1.5 | ALD5 or ALD4 | -
r_0201: Aminobutyraldehyde dehydrogenase | 4-aminobutanal + H2O + NAD -> gamma-aminobutyrate + 2 H+ + NADH | mitochondrion | 1.2.1.5 | ALD4 | -
r_2283: acetyl-CoA C-acyltransferase (acetyl-CoA) | coenzyme A + acetoacetyl-CoA -> 2 acetyl-CoA | peroxisome | 2.3.1.16 | POT1 | -
r_2284: acetyl-CoA C-acyltransferase (butanoyl-CoA) | coenzyme A + 3-oxohexanoyl-CoA -> acetyl-CoA + butanoyl-CoA | peroxisome | 2.3.1.16 | POT1 | -
r_2285: acetyl-CoA C-acyltransferase (hexanoyl-CoA) | coenzyme A + 3-oxooctanoyl-CoA -> acetyl-CoA + hexanoyl-CoA | peroxisome | 2.3.1.16 | POT1 | -
r_2286: acetyl-CoA C-acyltransferase (stearoyl-CoA) | coenzyme A + 3-oxoicosanoyl-CoA -> acetyl-CoA + stearoyl-CoA | peroxisome | 2.3.1.16 | POT1 | -
r_2287: acetyl-CoA C-acyltransferase (icosanoyl-CoA) | coenzyme A + 3-oxodocosanoyl-CoA -> acetyl-CoA + icosanoyl-CoA | peroxisome | 2.3.1.16 | POT1 | -
r_2288: acetyl-CoA C-acyltransferase (docosanoyl-CoA) | coenzyme A + 3-oxotetracosanoyl-CoA -> acetyl-CoA + docosanoyl-CoA | peroxisome | 2.3.1.16 | POT1 | -
r_2289: acetyl-CoA C-acyltransferase (cis-tetradec-7-enoyl-CoA) | coenzyme A + 3-oxo-cis-hexadec-9-enoyl-CoA -> acetyl-CoA + cis-tetradec-7-enoyl-CoA | peroxisome | 2.3.1.16 | POT1 | -
r_2290: acetyl-CoA C-acyltransferase (cis-dodec-5-enoyl-CoA) | coenzyme A + 3-oxo-cis-tetradec-7-enoyl-CoA -> acetyl-CoA + cis-dodec-5-enoyl-CoA | peroxisome | 2.3.1.16 | POT1 | -
r_2291: acetyl-CoA C-acyltransferase (cis-dec-3-enoyl-CoA) | coenzyme A + 3-oxo-cis-dodec-5-enoyl-CoA -> acetyl-CoA + cis-dec-3-enoyl-CoA | peroxisome | 2.3.1.16 | POT1 | -
r_2292: acetyl-CoA C-acyltransferase (cis-hexadec-7-enoyl-CoA) | coenzyme A + 3-oxo-cis-octadec-9-enoyl-CoA -> acetyl-CoA + cis-hexadec-7-enoyl-CoA | peroxisome | 2.3.1.16 | POT1 | -
r_2293: acetyl-CoA C-acyltransferase (cis-tetradec-5-enoyl-CoA) | coenzyme A + 3-oxo-cis-hexadec-7-enoyl-CoA -> acetyl-CoA + cis-tetradec-5-enoyl-CoA | peroxisome | 2.3.1.16 | POT1 | -
r_2294: acetyl-CoA C-acyltransferase (cis-dodec-3-enoyl-CoA) | coenzyme A + 3-oxo-cis-tetradec-5-enoyl-CoA -> acetyl-CoA + cis-dodec-3-enoyl-CoA | peroxisome | 2.3.1.16 | POT1 | -
r_0030No1: 2-oxo-4-methyl-3-carboxypentanoate decarboxylation (No1) | (2S)-2-isopropyl-3-oxosuccinate [mitochondrion] + H+ [mitochondrion] + 2.2474e-07 prot_I2H598 [cytoplasm] -> 4-methyl-2-oxopentanoate [mitochondrion] + carbon dioxide [mitochondrion] | several | - | BAT1 | -
r_0700_REVNo1: leucine transaminase (reversible) (No1) | 4-methyl-2-oxopentanoate [mitochondrion] + L-glutamate [mitochondrion] + 2.584e-07 prot_I2H598 [cytoplasm] -> 2-oxoglutarate [mitochondrion] + L-leucine [mitochondrion] | several | - | BAT1 | -
r_0664No1: isoleucine transaminase (No1) | 2-oxoglutarate [mitochondrion] + L-isoleucine [mitochondrion] + 2.584e-07 prot_I2H598 [cytoplasm] -> (S)-3-methyl-2-oxopentanoate [mitochondrion] + L-glutamate [mitochondrion] | several | - | BAT1 | -
r_0664_REVNo1: isoleucine transaminase (reversible) (No1) | (S)-3-methyl-2-oxopentanoate [mitochondrion] + L-glutamate [mitochondrion] + 2.584e-07 prot_I2H598 [cytoplasm] -> 2-oxoglutarate [mitochondrion] + L-isoleucine [mitochondrion] | several | - | BAT1 | -
r_0700No1: leucine transaminase (No1) | 2-oxoglutarate [mitochondrion] + L-leucine [mitochondrion] + 3.0933e-07 prot_I2H598 [cytoplasm] -> 4-methyl-2-oxopentanoate [mitochondrion] + L-glutamate [mitochondrion] | several | - | BAT1 | -
r_1088_REVNo1: valine transaminase, mitochondiral (reversible) (No1) | 3-methyl-2-oxobutanoate [mitochondrion] + L-glutamate [mitochondrion] + 2.584e-07 prot_I2H598 [cytoplasm] -> 2-oxoglutarate [mitochondrion] + L-valine [mitochondrion] | several | - | BAT1 | -
r_0832No1: oxoglutarate dehydrogenase (lipoamide) (No1) | 2-oxoglutarate [mitochondrion] + H+ [mitochondrion] + lipoamide [mitochondrion] + 4.2801e-07 prot_I2H308 [cytoplasm] + 4.2801e-07 prot_I2H4X9 [cytoplasm] + 4.2801e-07 prot_I2H7R0 [cytoplasm] -> carbon dioxide [mitochondrion] + S(8)-succinyldihydrolipoamide [mitochondrion] | several | - | KGD2 and LPD1 and KGD1 | -
r_0831No1: oxoglutarate dehydrogenase (dihydrolipoamide S-succinyltransferase) (No1) | coenzyme A [mitochondrion] + S(8)-succinyldihydrolipoamide [mitochondrion] + 3.0899e-07 prot_I2H308 [cytoplasm] + 3.0899e-07 prot_I2H4X9 [cytoplasm] + 3.0899e-07 prot_I2H7R0 [cytoplasm] -> dihydrolipoamide [mitochondrion] + succinyl-CoA [mitochondrion] | several | - | KGD2 and LPD1 and KGD1 | -
arm_r_0505: glycine-cleavage complex (lipoamide) (arm) | dihydrolipoamide + NAD -> pmet_r_0505 | mitochondrion | - | (GCV3 and GCV1 and LPD1 and GCV2) or (KGD2 and LPD1 and KGD1) | -
r_0505No1: glycine-cleavage complex (lipoamide) (No1) | 3.0899e-07 prot_I2H308 [cytoplasm] + 3.0899e-07 prot_I2H426 [cytoplasm] + 3.0899e-07 prot_I2H6V4 [cytoplasm] + 3.0899e-07 prot_I2H784 [cytoplasm] + pmet_r_0505 [mitochondrion] -> H+ [mitochondrion] + lipoamide [mitochondrion] + NADH [mitochondrion] | several | - | GCV3 and GCV1 and LPD1 and GCV2 | -
r_0504No1: glycine-cleavage complex (lipoamide) (No1) | H+ [mitochondrion] + L-glycine [mitochondrion] + lipoamide [mitochondrion] + 4.2801e-07 prot_I2H308 [cytoplasm] + 4.2801e-07 prot_I2H426 [cytoplasm] + 4.2801e-07 prot_I2H6V4 [cytoplasm] + 4.2801e-07 prot_I2H784 [cytoplasm] -> carbon dioxide [mitochondrion] + S(8)-aminomethyldihydrolipoamide [mitochondrion] | several | - | GCV3 and GCV1 and LPD1 and GCV2 | -
r_0509No1: glycine-cleavage system (lipoamide) (No1) | S(8)-aminomethyldihydrolipoamide [mitochondrion] + THF [mitochondrion] + 3.0899e-07 prot_I2H308 [cytoplasm] + 3.0899e-07 prot_I2H426 [cytoplasm] + 3.0899e-07 prot_I2H6V4 [cytoplasm] + 3.0899e-07 prot_I2H784 [cytoplasm] -> 5,10-methylenetetrahydrofolate [mitochondrion] + ammonium [mitochondrion] + dihydrolipoamide [mitochondrion] | several | - | GCV3 and GCV1 and LPD1 and GCV2 | -
r_0505No2: glycine-cleavage complex (lipoamide) (No2) | 3.0899e-07 prot_I2H308 [cytoplasm] + pmet_r_0505 [mitochondrion] + 3.0899e-07 prot_I2H4X9 [cytoplasm] + 3.0899e-07 prot_I2H7R0 [cytoplasm] -> H+ [mitochondrion] + lipoamide [mitochondrion] + NADH [mitochondrion] | several | - | KGD2 and LPD1 and KGD1 | -
r_1088No1: valine transaminase, mitochondiral (No1) | 2-oxoglutarate [mitochondrion] + L-valine [mitochondrion] + 2.2474e-07 prot_I2H598 [cytoplasm] -> 3-methyl-2-oxobutanoate [mitochondrion] + L-glutamate [mitochondrion] | several | - | BAT1 | -
r_0501No1: glycine cleavage system (No1) | L-glycine [mitochondrion] + NAD [mitochondrion] + THF [mitochondrion] + 3.0899e-07 prot_I2H308 [cytoplasm] + 3.0899e-07 prot_I2H426 [cytoplasm] + 3.0899e-07 prot_I2H6V4 [cytoplasm] + 3.0899e-07 prot_I2H784 [cytoplasm] -> 5,10-methylenetetrahydrofolate [mitochondrion] + ammonium [mitochondrion] + carbon dioxide [mitochondrion] + NADH [mitochondrion] | several | - | GCV3 and GCV1 and LPD1 and GCV2 | -
r_0961No1: pyruvate dehydrogenase (No1) | coenzyme A [mitochondrion] + NAD [mitochondrion] + pyruvate [mitochondrion] + 3.9739e-06 prot_I2H308 [cytoplasm] + 3.9739e-06 prot_I2GXC8 [cytoplasm] + 3.9739e-06 prot_I2GZN5 [cytoplasm] + 3.9739e-06 prot_I2H6C2 [cytoplasm] + 3.9739e-06 prot_I2H752 [cytoplasm] -> acetyl-CoA [mitochondrion] + carbon dioxide [mitochondrion] + NADH [mitochondrion] | several | - | PDB1 and PDA1 and LPD1 and PDX1 and LAT1 | -
r_0104: acetyl-CoA C-acetyltransferase | 2 acetyl-CoA -> acetoacetyl-CoA + coenzyme A | mitochondrion | 2.3.1.9 | ERG10 | -
r_0104_REV: acetyl-CoA C-acetyltransferase (reversible) | acetoacetyl-CoA + coenzyme A -> 2 acetyl-CoA | mitochondrion | 2.3.1.9 | ERG10 | -
r_0560No1: hydroxymethylglutaryl CoA synthase (No1) | acetoacetyl-CoA [mitochondrion] + acetyl-CoA [mitochondrion] + H2O [mitochondrion] + 0.0041646 prot_I2H7E2 [cytoplasm] -> 3-hydroxy-3-methylglutaryl-CoA [mitochondrion] + coenzyme A [mitochondrion] + H+ [mitochondrion] | several | - | ERG13 | -
r_1030No1: tetrahydrofolate aminomethyltransferase (No1) | 5,10-methenyl-THF [mitochondrion] + H2O [mitochondrion] + 3.0899e-07 prot_I2H308 [cytoplasm] + 3.0899e-07 prot_I2H426 [cytoplasm] + 3.0899e-07 prot_I2H6V4 [cytoplasm] + 3.0899e-07 prot_I2H784 [cytoplasm] -> 5-formyltetrahydrofolic acid [mitochondrion] + H+ [mitochondrion] | several | - | GCV3 and GCV1 and LPD1 and GCV2 | -
r_0103: acetyl-CoA C-acetyltransferase | 2 acetyl-CoA -> acetoacetyl-CoA + coenzyme A | cytoplasm | 2.3.1.9 | ERG10 | -
r_0103_REV: acetyl-CoA C-acetyltransferase (reversible) | acetoacetyl-CoA + coenzyme A -> 2 acetyl-CoA | cytoplasm | 2.3.1.9 | ERG10 | -
r_0559No1: hydroxymethylglutaryl CoA synthase (No1) | acetoacetyl-CoA + acetyl-CoA + H2O + 0.0041646 prot_I2H7E2 -> 3-hydroxy-3-methylglutaryl-CoA + coenzyme A + H+ | cytoplasm | - | ERG13 | -
r_0506No1: glycine-cleavage complex (lipoylprotein) (No1) | H+ [mitochondrion] + L-glycine [mitochondrion] + lipoylprotein [mitochondrion] + 3.0899e-07 prot_I2H308 [cytoplasm] + 3.0899e-07 prot_I2H426 [cytoplasm] + 3.0899e-07 prot_I2H6V4 [cytoplasm] + 3.0899e-07 prot_I2H784 [cytoplasm] -> carbon dioxide [mitochondrion] + S(8)-aminomethyldihydrolipoylprotein [mitochondrion] | several | - | GCV3 and GCV1 and LPD1 and GCV2 | -
r_0507No1: glycine-cleavage complex (lipoylprotein) (No1) | S(8)-aminomethyldihydrolipoylprotein [mitochondrion] + THF [mitochondrion] + 3.0899e-07 prot_I2H308 [cytoplasm] + 3.0899e-07 prot_I2H426 [cytoplasm] + 3.0899e-07 prot_I2H6V4 [cytoplasm] + 3.0899e-07 prot_I2H784 [cytoplasm] -> 5,10-methylenetetrahydrofolate [mitochondrion] + ammonium [mitochondrion] + dihydrolipoylprotein [mitochondrion] | several | - | GCV3 and GCV1 and LPD1 and GCV2 | -
r_0508No1: glycine-cleavage complex (lipoylprotein) (No1) | dihydrolipoylprotein [mitochondrion] + NAD [mitochondrion] + 3.0899e-07 prot_I2H308 [cytoplasm] + 3.0899e-07 prot_I2H426 [cytoplasm] + 3.0899e-07 prot_I2H6V4 [cytoplasm] + 3.0899e-07 prot_I2H784 [cytoplasm] -> H+ [mitochondrion] + lipoylprotein [mitochondrion] + NADH [mitochondrion] | several | - | GCV3 and GCV1 and LPD1 and GCV2 | -